L-cysteine biosynthesis in Amycolatopsis saalfeldensis

Class: Amino-acid biosynthesis. Proteins placed by automatic annotation (unreviewed entries).

Sub-pathway: L-cysteine from L-homocysteine and L-serine
Step 1 of 2: cystathionine beta-synthase (EC 4.2.1.22). Genes: SAMN04489732_101679 (A0A1H8R957)
  L-homocysteine + L-serine = L,L-cystathionine + H2O [RHEA:10112]
